Gut microbiome atlas model msp_1438: Glycine, serine and threonine metabolism
Organism: unclassified Ruminococcaceae (metagenomic species pangenome msp_1438)
20 reactions.
The model file names no subsystems; reactions are grouped by the subsystem or pathway that their identifiers have in BiGG, VMH, KEGG or MetaCyc, so a group may be only a fragment of its pathway.

1. ATP:L-aspartate 4-phosphotransferase (rxn00337), EC 2.7.2.4
   ATP + L-Aspartate + H+ ⇌ ADP + 4-Phospho-L-aspartate  (cytosol)

2. L-Aspartate-4-semialdehyde:NADP+ oxidoreductase (phosphorylating) (rxn01643), EC 1.2.1.11
   NADP + Phosphate + L-Aspartate4-semialdehyde ⇌ NADPH + 4-Phospho-L-aspartate  (cytosol)

3. L-O-Phosphoserine phosphohydrolase (rxn00420), EC 3.1.3.3
   H2O + phosphoserine → Phosphate + L-Serine + H+  (cytosol)

4. 5,10-Methylenetetrahydrofolate:glycine hydroxymethyltransferase (rxn00692), EC 2.1.2.1
   H2O + Glycine + 5-10-Methylenetetrahydrofolate ⇌ L-Serine + Tetrahydrofolate  (cytosol)

5. L-Serine hydro-lyase (adding indoleglycerol-phosphate) (rxn01964), EC 4.2.1.20
   L-Serine + Indoleglycerol phosphate → H2O + L-Tryptophan + Glyceraldehyde3-phosphate  (cytosol)

6. CDPdiacylglycerol:L-serine 3-O-phosphatidyltransferase (rxn06044), EC 2.7.8.8
   L-Serine + CDP-diacylglycerol → CMP + H+ + ps_BS  (cytosol)

7. Sarcosine:oxygen oxidoreductase (demethylating) (rxn00433), EC 1.5.3.1
   H2O + O2 + Sarcosine → H2O2 + Glycine + Formaldehyde  (cytosol)

8. Glycine:2-oxoglutarate aminotransferase (rxn00275), EC 2.6.1.4
   2-Oxoglutarate + Glycine ⇌ L-Glutamate + Glyoxalate  (cytosol)

9. 3-Phosphoserine:2-oxoglutarate aminotransferase (rxn02914), EC 2.6.1.52
   2-Oxoglutarate + phosphoserine ⇌ L-Glutamate + 3-Phosphonooxypyruvate  (cytosol)

10. L-2,4-diaminobutyrate:2-oxoglutarate 4-aminotransferase (rxn04786), EC 2.6.1.76
   L-Glutamate + L-Aspartate4-semialdehyde ⇌ 2-Oxoglutarate + L-2,4-Diaminobutyrate  (cytosol)

11. L-2,4-diaminobutanoate carboxy-lyase (rxn07465), EC 4.1.1.86
   H+ + L-2,4-Diaminobutyrate → CO2 + 1,3-Propanediamine  (cytosol)

12. 3-Phospho-D-glycerate:NAD+ 2-oxidoreductase (rxn01101), EC 1.1.1.95
   NADH + H+ + 3-Phosphonooxypyruvate → NAD + 3-Phosphoglycerate  (cytosol)

13. L-Threonine acetaldehyde-lyase (rxn00541), EC 4.1.2.5
   Glycine + Acetaldehyde → L-Threonine  (cytosol)

14. glycine:lipoylprotein oxidoreductase (decarboxylating and (rxn06377), EC 1.4.4.2
   Glycine + H+ + Lipoylprotein → CO2 + S-Aminomethyldihydrolipoylprotein  (cytosol)

15. L-Cystathionine Lysteine-lyase (deaminating) (rxn00742), EC 4.4.1.1
   H2O + Cystathionine ⇌ NH3 + L-Cysteine + 2-Oxobutyrate  (cytosol)

16. L-Threonine:NAD+ oxidoreductase (rxn01068), EC 1.1.1.103
   NADH + H+ + L-2-Amino-acetoacetate → NAD + L-Threonine  (cytosol)

17. ATP:L-homoserine O-phosphotransferase (rxn01300), EC 2.7.1.39
   ATP + L-Homoserine → ADP + O-Phospho-L-homoserine  (cytosol)

18. O-Phospho-L-homoserine phospho-lyase (adding water) (rxn01069), EC 4.2.3.1, 4.2.99.2
   H2O + O-Phospho-L-homoserine → Phosphate + H+ + L-Threonine  (cytosol)

19. L-Allothreonine acetaldehyde-lyase (rxn04142), EC 4.1.2.5
   L-Allothreonine → Glycine + Acetaldehyde  (cytosol)

20. dihydrolipoylprotein:NAD+ oxidoreductase (rxn06493), EC 1.8.1.4
   NAD + Dihydrolipolprotein ⇌ NADH + H+ + Lipoylprotein  (cytosol)